Organism: Homo sapiens

Components:
1. MCAM (Cell surface glycoprotein MUC18, UniProt P43121)
2. LAMA4 (Laminin subunit alpha-4, UniProt Q16363)

hu.MAP: huMAP3_03825.1
Evidence: machine learning method evidence used in automatic assertion (ECO:0008004)

Complex: Predicted complex LAMA4-MCAM
Complex Portal accession: CPX-16768